Glyoxylate cycle in Paracoccus limosus

Class: Carbohydrate metabolism. Proteins placed by automatic annotation (unreviewed entries).

Sub-pathway: (S)-malate from isocitrate
Step 2 of 2: malate synthase (EC 2.3.3.9). Genes: aceB (GL279_06915, A0A844H4D6), glcB (GL279_10060, A0A844H5U0)
  glyoxylate + acetyl-CoA + H2O = (S)-malate + CoA + H(+) [RHEA:18181]
